Isoprenoid biosynthesis in Idiomarina loihiensis L2TR

Genome GCF_000008465.1 (Gammaproteobacteria); 8 of 18 orthologous groups present.

- GpsA, Glycerol-3-phosphate dehydrogenase (COG0240; EC 1.1.1.94): IL_RS01190 (WP_011233499.1, 333 aa)
- Dxr, 1-deoxy-D-xylulose 5-phosphate reductoisomerase (COG0743; EC 1.1.1.267): IL_RS04275 (WP_011234090.1, 397 aa)
- IspA, Geranylgeranyl pyrophosphate synthase (COG0142; EC 2.5.1.10): IL_RS02410 (WP_016341272.1, 323 aa), IL_RS10975 (WP_011235365.1, 295 aa)
- IspD, 2-C-methyl-D-erythritol 4-phosphate cytidylyltransferase (COG1211; EC 2.7.7.60): IL_RS03825 (WP_011234004.1, 253 aa)
- IspE, 4-diphosphocytidyl-2-C-methyl-D-erythritol 2-phosphate synthase (COG1947; EC 2.7.1.148): IL_RS04715 (WP_011234179.1, 286 aa)
- IspF, 2-C-methyl-D-erythritol 2,4-cyclodiphosphate synthase (COG0245; EC 4.6.1.12): IL_RS03820 (WP_011234003.1, 159 aa)
- IspG, 4-hydroxy-3-methylbut-2-enyl diphosphate synthase IspG/GcpE (COG0821; EC 1.17.7.1;EC 1.17.7.3): IL_RS10450 (WP_011235262.1, 372 aa)
- IspH, 4-Hydroxy-3-methylbut-2-enyl diphosphate reductase IspH (COG0761; EC 1.17.7.4): IL_RS05765 (WP_011234376.1, 314 aa)
Not found in this genome: GlpA (COG0578), DAK1 (COG2376), GldA (COG0371), PksG (COG3425), HMG1 (COG1257), ERG12 (COG1577), ERG8 (COG3890), MVD1 (COG3407), Idi (COG1443), LldD (COG1304)
